# Mycolic acid biosynthesis - Thermoanaerobacter brockii
KEGG pathway tbo00074
Organism: Thermoanaerobacter brockii (Prokaryotes > Bacteria > Clostridia > Thermoanaerobacter)
Genes are placed on KEGG's reference pathway by orthology. The organism may not use every step.
Class: Metabolism > Lipid metabolism

## Reactions
  Malonyl-CoA + Acyl-carrier protein => Malonyl-[acyl-carrier protein]. Malonyl-CoA + Acyl-carrier protein <=> CoA + Malonyl-[acyl-carrier protein] (R01626, EC 2.3.1.39). Catalysed by [acyl-carrier-protein] S-malonyltransferase: Thebr_1317.
  Apo-[acyl-carrier protein] => Acyl-carrier protein. CoA + Apo-[acyl-carrier protein] <=> Adenosine 3',5'-bisphosphate + Acyl-carrier protein (R01625, EC 2.7.8.7). Catalysed by holo-[acyl-carrier protein] synthase: Thebr_0496.

## Other genes on the map
  Thebr_1315: acyl carrier protein [K02078]
